Pathway: Efferocytosis - Pikeienuella piscinae
KEGG pathway hdh04148
Organism: Pikeienuella piscinae (Prokaryotes > Bacteria > Alphaproteobacteria > Pikeienuella)
The steps and any description are KEGG's general ones. This genome's genes are matched to them by orthology.
Class: Cellular Processes > Transport and catabolism

[Genes]
- rocF (G5B40_17825): arginase [K01476; EC 3.5.3.1]
- G5B40_20550: type III PLP-dependent enzyme [K01581; EC 4.1.1.17]
- petA (G5B40_13765): ubiquinol-cytochrome c reductase iron-sulfur subunit [K00411; EC 7.1.1.8]
